Polypeptide chain elongation in Phreatobacter stygius

Class: Protein biosynthesis. Proteins placed by automatic annotation (unreviewed entries).

Other members. Genes: efp (E8M01_08210, A0A4D7B2D5)
